A KEGG organism pathway
Organism: Canis lupus familiaris (dog) (Eukaryotes > Animals > Mammals > Carnivora)
Projected from a reference pathway through KEGG orthologs, so not all of it need apply to this organism.

[Interactions and regulation (reference wiring, genes placed by orthology)]
* HTT has lost its interaction with REST/100682666 [REST].
* The complex of REST/100682666 [REST] + RCOR1 + SIN3A + HDAC1/HDAC2 represses expression of BDNF.
* HTT has lost its interaction with the complex of CLTA group (CLTA, CLTB, CLTCL1, CLTC) + AP2A2 group (AP2A2, AP2A1, AP2B1, AP2M1, AP2S1) + HIP1.
* HTT activates MAPK8/MAPK10/MAPK9.
* MAPK8/MAPK10/MAPK9 inhibits KIF5A group (KIF5A, KIF5C, KIF5B, KLC4, KLC2, KLC3, KLC1) by phosphorylation.
* HTT has lost its interaction with HIP1.
* The complex of HIP1 + IFT57 + CASP8 activates CASP3.
* The complex of CREB1 group (CREB1, CREB3, CREB3L1, CREB3L2, CREB3L3, CREB3L4, CREB5) + HTT + TAF4B/TAF4 has lost its interaction with PPARGC1A.
* PPARGC1A has lost its interaction with TFAM, NRF1, SOD1, SOD2 and GPX1 group (GPX1, GPX2, GPX7, GPX5, GPX3, GPX6, GPX8).
* HTT inhibits STX1A.
* STX1A inhibits CACNA1B.
* The complex of HTT + TP53 induces expression of BAX and BBC3.
* L-Glutamate activates GRM5, GRIN1/GRIN2B and GRIA1 group (GRIA1, GRIA2, GRIA3, GRIA4).
* GRM5 activates GNAQ.
* GNAQ activates PLCB4 group (PLCB4, PLCB1, PLCB3, PLCB2).
* PLCB4 group activates D-myo-Inositol 1,4,5-trisphosphate.
* D-myo-Inositol 1,4,5-trisphosphate activates ITPR1.
* DLG4 activates GRIN1/GRIN2B.
* Calcium cation activates TGM2.
* HTT activates ITPR1.
* HTT inhibits SDHA/SDHB/SDHC and UQCRFS1 group (UQCRFS1, CYTB, CYC1, UQCRC1, UQCRC2, UQCRH, UQCRQ, UQCR10, UQCR11, 100683828 [QCR7]).
* HTT indirectly inhibits KCNJ10.
* The complex of ERN1 + TRAF2 activates MAP3K5.
* MAP3K5 activates MAP2K7.
* MAP2K7 activates MAPK8/MAPK10/MAPK9 by phosphorylation.
* HTT activates MAP3K10.
* HTT inhibits the complex of PSMA6 group (PSMA6, PSMA2, PSMA4, PSMA7, PSMA8, PSMA5, PSMA1, PSMA3, PSMB6, PSMB7, PSMB3, PSMB2, PSMB5, PSMB1, PSMB4, 100686569 [PSMA6], 100687060 [PSMA6], 100687556 [PSMA4], 102152879 [PSMA1], 100683681 [PSMA1], 100686432 [PSMA1], 610188 [PSMA1]) + PSMC2 group (PSMC2, PSMC1, PSMC4, PSMC6, PSMC3, PSMC5, PSMD2, PSMD1, PSMD3, PSMD9, PSMD12, PSMD11, PSMD6, PSMD7, PSMD13, PSMD4, PSMD14, PSMD8, ADRM1, SEM1, 100687259 [PSMC6], 100687152 [PSMC3]).
* MAP3K10 activates MAP2K7 by phosphorylation.
* CYCS/100689004 [CYC] activates CASP9.
* CASP9 activates CASP3.
* APAF1 activates CASP9.
* MTOR inhibits the complex of ULK1/ULK2 + ATG13 + RB1CC1 + ATG101 by phosphorylation.
* AMBRA1 activates BECN1/BECN2 by phosphorylation.
* HTT inhibits BECN1/BECN2.
* ATG2B/ATG2A binds WIPI1/WIPI2.
* RB1CC1 activates the complex of BECN1/BECN2 + PIK3R4 + NRBF2 + PIK3C3 + ATG14 by phosphorylation.
* The complex of BECN1/BECN2 + PIK3R4 + NRBF2 + PIK3C3 + ATG14 activates 1-Phosphatidyl-1D-myo-inositol 3-phosphate.
* 1-Phosphatidyl-1D-myo-inositol 3-phosphate activates WIPI1/WIPI2.

[Genes]
* CLTA (100856559): clathrin light chain A isoform X4 [K04644]
* CLTB (489104): clathrin light chain B isoform X1 [K04645]
* CLTCL1 (477568): clathrin heavy chain 2 isoform X1 [K04646]
* CLTC (480578): clathrin heavy chain 1 isoform X1 [K04646]
* HIP1 (489814): huntingtin-interacting protein 1 isoform X2 [K04559]
* AP2A2 (475994): AP-2 complex subunit alpha-2 isoform X4 [K11824]
* AP2A1 (484375): AP-2 complex subunit alpha-1 isoform X2 [K11824]
* AP2B1 (480605): AP-2 complex subunit beta isoform X2 [K11825]
* AP2M1 (607139): AP-2 complex subunit mu [K11826]
* AP2S1 (476427): AP-2 complex subunit sigma [K11827]
* HTT (479074): huntingtin isoform X2 [K04533]
* DCTN1 (483106): dynactin subunit 1 isoform X4 [K04648]
* DCTN2 (474415): dynactin subunit 2 isoform X1 [K10424]
* 474547: LOW QUALITY PROTEIN: dynactin subunit 2-like [K10424]
* 611471: LOW QUALITY PROTEIN: dynactin subunit 2-like [K10424]
* DCTN3 (474750): dynactin subunit 3 isoform X2 [K10425]
* DCTN4 (479326): dynactin subunit 4 isoform X1 [K10426]
* DCTN5 (479804): dynactin subunit 5 isoform X1 [K10427]
* DCTN6 (475600): dynactin subunit 6 isoform X1 [K10428]
* ACTR1A (403791): alpha-centractin [K16575]
* ACTR1B (611680): beta-centractin isoform X2 [K16575]
* ACTR10 (480337): actin-related protein 10 [K16576]
* HAP1 (607751): huntingtin-associated protein 1 isoform X2 [K04647]
* DNAH1 (476598): dynein heavy chain 1, axonemal [K10408]
* DNAH3 (489981): dynein heavy chain 3, axonemal isoform X8 [K10408]
* DNAH2 (489480): dynein heavy chain 2, axonemal isoform X1 [K10408]
* DNAH7 (488452): dynein heavy chain 7, axonemal [K10408]
* DNAH5 (606983): dynein heavy chain 5, axonemal [K10408]
* DNAH6 (475774): dynein heavy chain 6, axonemal [K10408]
* DNAH9 (489507): dynein heavy chain 9, axonemal [K10408]
* DNAH11 (482346): LOW QUALITY PROTEIN: dynein heavy chain 11, axonemal [K10408]
* DNAH12 (484715): LOW QUALITY PROTEIN: dynein heavy chain 12, axonemal isoform X1 [K10408]
* DNAH8 (474895): dynein heavy chain 8, axonemal isoform X5 [K10408]
* DNAH10 (486244): dynein heavy chain 10, axonemal isoform X8 [K10408]
* DNAH17 (475921): dynein heavy chain 17, axonemal isoform X2 [K10408]
* DNAH14 (480114): dynein heavy chain 14, axonemal isoform X3 [K10408]
* DNALI1 (482473): axonemal dynein light intermediate polypeptide 1 isoform X2 [K10410]
* DNAI1 (474749): dynein intermediate chain 1, axonemal isoform X2 [K10409]
* DNAI2 (483284): dynein intermediate chain 2, axonemal [K11143]
* DNAL1 (610370): dynein light chain 1, axonemal [K10411]
* DNAL4 (474505): dynein light chain 4, axonemal isoform X2 [K10412]
* TUBA4A (478918): tubulin alpha-4A chain isoform X2 [K07374]
* TUBA8 (486762): tubulin alpha-8 chain isoform X12 [K07374]
* 608051: tubulin alpha-3 chain [K07374]
* 477570: tubulin alpha-3 chain [K07374]
* TUBAL3 (487148): tubulin alpha chain-like 3 [K07374]
* 610636: tubulin alpha-1B chain isoform X2 [K07374]
* TUBA1C (100856405): tubulin alpha-1C chain [K07374]
* 106557476: tubulin alpha-1A chain [K07374]
* TUBA5 (100855995): tubulin alpha-8 chain-like isoform X3 [K07374]
* 119866377: tubulin alpha-1B chain [K07374]
* TUBB (474830): tubulin beta chain [K07375]
* TUBB1 (485950): tubulin beta-1 chain [K07375]
* TUBB6 (480213): tubulin beta-6 chain [K07375]
* 478702: tubulin beta-2B chain [K07375]
* 491231: LOW QUALITY PROTEIN: tubulin beta chain [K07375]
* TUBB2A (478701): tubulin beta-2A chain [K07375]
* TUBB4A (100855815): tubulin beta-4A chain isoform X1 [K07375]
* TUBB4B (102153202): tubulin beta-4B chain isoform X2 [K07375]
* TUBB3 (102154194): tubulin beta-3 chain [K07375]
* MAPK8 (477746): mitogen-activated protein kinase 8 isoform X1 [K04440; EC 2.7.11.24]
* MAPK10 (478464): mitogen-activated protein kinase 10 isoform X1 [K04440; EC 2.7.11.24]
* MAPK9 (474652): mitogen-activated protein kinase 9 isoform X4 [K04440; EC 2.7.11.24]
* KIF5A (474416): kinesin heavy chain isoform X1 [K10396; EC 5.6.1.3]
* KIF5C (476144): kinesin heavy chain [K10396; EC 5.6.1.3]
* KIF5B (100855651): kinesin-1 heavy chain isoform X1 [K10396; EC 5.6.1.3]
* KLC4 (474909): kinesin light chain 4 [K10407]
* KLC2 (483715): kinesin light chain 2 [K10407]
* KLC3 (484448): kinesin light chain 3 isoform X1 [K10407]
* KLC1 (100855591): kinesin light chain 1 isoform X10 [K10407]
* IFT57 (478553): intraflagellar transport protein 57 homolog [K04638]
* CASP8 (488473): caspase-8 [K04398; EC 3.4.22.61]
* CASP3 (403567): caspase-3 isoform X2 [K02187; EC 3.4.22.56]
* GRM5 (485146): metabotropic glutamate receptor 5 isoform X1 [K04604]
* GNAQ (403928): guanine nucleotide-binding protein G(q) subunit alpha [K04634]
* PLCB4 (477160): 1-phosphatidylinositol 4,5-bisphosphate phosphodiesterase beta-4 isoform X1 [K05858; EC 3.1.4.11]
* PLCB1 (485773): 1-phosphatidylinositol 4,5-bisphosphate phosphodiesterase beta-1 isoform X1 [K05858; EC 3.1.4.11]
* PLCB3 (476034): 1-phosphatidylinositol 4,5-bisphosphate phosphodiesterase beta-3 isoform X2 [K05858; EC 3.1.4.11]
* PLCB2 (100856190): 1-phosphatidylinositol 4,5-bisphosphate phosphodiesterase beta-2 isoform X1 [K05858; EC 3.1.4.11]
* STX1A (100855965): syntaxin-1A isoform X1 [K04560]
* CACNA1B (480660): voltage-dependent N-type calcium channel subunit alpha-1B isoform X1 [K04849]
* GRIN1 (494007): glutamate receptor ionotropic, NMDA 1 precursor [K05208]
* GRIN2B (494009): glutamate receptor ionotropic, NMDA 2B precursor [K05210]
* ITPR1 (476548): inositol 1,4,5-trisphosphate receptor type 1 isoform X1 [K04958]
* DLG4 (489462): disks large homolog 4 isoform X1 [K11828]
* GRIA1 (489168): glutamate receptor 1 isoform X4 [K05197]
* GRIA2 (482667): glutamate receptor 2 isoform X1 [K05198]
* GRIA3 (492110): glutamate receptor 3 isoform X1 [K05199]
* GRIA4 (489427): glutamate receptor 4 isoform X8 [K05200]
* TGM2 (485867): protein-glutamine gamma-glutamyltransferase 2 [K05625; EC 2.3.2.13]
* SLC1A3 (403748): excitatory amino acid transporter 1 [K05614]
* SLC1A2 (403750): excitatory amino acid transporter 2 [K05613]
* KCNJ10 (488635): ATP-sensitive inward rectifier potassium channel 10 isoform X1 [K05003]
* REST (482163): RE1-silencing transcription factor [K09222]
* 100682666: RE1-silencing transcription factor-like [K09222]
* SIN3A (478372): paired amphipathic helix protein Sin3a [K11644]
* RCOR1 (612620): REST corepressor 1 isoform X1 [K11829]
* HDAC1 (487309): histone deacetylase 1 isoform X1 [K06067; EC 3.5.1.98]
* HDAC2 (475035): histone deacetylase 2 isoform X1 [K06067; EC 3.5.1.98]
* POLR2A (479483): DNA-directed RNA polymerase II subunit RPB1 [K03006; EC 2.7.7.6]
* POLR2B (475152): DNA-directed RNA polymerase II subunit RPB2 [K03010; EC 2.7.7.6]
* POLR2C (478109): DNA-directed RNA polymerase II subunit RPB3 [K03011]
* POLR2D (483863): DNA-directed RNA polymerase II subunit RPB4 [K03012]
* POLR2E (611859): DNA-directed RNA polymerases I, II, and III subunit RPABC1 isoform X1 [K03013]
* POLR2F (474512): DNA-directed RNA polymerases I, II, and III subunit RPABC2 isoform X1 [K03014]
* POLR2G (476052): DNA-directed RNA polymerase II subunit RPB7 isoform X2 [K03015]
* POLR2H (478656): DNA-directed RNA polymerases I, II, and III subunit RPABC3 [K03016]
* POLR2I (476476): DNA-directed RNA polymerase II subunit RPB9 [K03017]
* POLR2L (111090847): DNA-directed RNA polymerases I, II, and III subunit RPABC5 [K03007]
* POLR2J (100686835): DNA-directed RNA polymerase II subunit RPB11-a isoform X1 [K03008]
* POLR2K (100688583): DNA-directed RNA polymerases I, II, and III subunit RPABC4 [K03009]
* 119870926: DNA-directed RNA polymerases I, II, and III subunit RPABC4-like [K03009]
* BDNF (403461): brain-derived neurotrophic factor precursor [K04355]
* CREBBP (479866): CREB-binding protein isoform X8 [K04498; EC 2.3.1.48]
* EP300 (100684945): histone acetyltransferase p300 isoform X1 [K04498; EC 2.3.1.48]
* TAF4B (490507): transcription initiation factor TFIID subunit 4B [K03129]
* TAF4 (477280): transcription initiation factor TFIID subunit 4 isoform X5 [K03129]
* TBPL1 (476209): TATA box-binding protein-like 1 [K03120]
* TBP (611193): TATA-box-binding protein [K03120]
* TBPL2 (611011): TATA box-binding protein-like 2 isoform X5 [K03120]
* SP1 (486507): transcription factor Sp1 isoform X2 [K04684]
* CREB1 (607922): cyclic AMP-responsive element-binding protein 1 isoform X1 [K05870]
* CREB3 (611934): cyclic AMP-responsive element-binding protein 3 isoform X2 [K09048]
* CREB3L1 (483636): cyclic AMP-responsive element-binding protein 3-like protein 1 [K09048]
* CREB3L2 (491369): cyclic AMP-responsive element-binding protein 3-like protein 2 [K09048]
* CREB3L3 (485046): cyclic AMP-responsive element-binding protein 3-like protein 3 isoform X1 [K09048]
* CREB3L4 (612303): cyclic AMP-responsive element-binding protein 3-like protein 4 [K09048]
* CREB5 (475266): cyclic AMP-responsive element-binding protein 5 isoform X5 [K09047]
* PPARGC1A (479127): peroxisome proliferator-activated receptor gamma coactivator 1-alpha isoform X3 [K07202]
* PPARG (403606): peroxisome proliferator-activated receptor gamma [K08530]
* TFAM (488989): transcription factor A, mitochondrial [K11830]
* NRF1 (482260): nuclear respiratory factor 1 isoform X2 [K11831]
* SOD1 (403559): superoxide dismutase [Cu-Zn] [K04565; EC 1.15.1.1]
* SOD2 (476258): superoxide dismutase [Mn], mitochondrial [K04564; EC 1.15.1.1]
* GPX1 (442961): glutathione peroxidase 1 [K00432; EC 1.11.1.9]
* GPX2 (480356): glutathione peroxidase 2 [K00432; EC 1.11.1.9]
* GPX7 (475348): glutathione peroxidase 7 isoform X1 [K00432; EC 1.11.1.9]
* GPX5 (403877): epididymal secretory glutathione peroxidase precursor [K00432; EC 1.11.1.9]
* GPX3 (489179): glutathione peroxidase 3 precursor [K00432; EC 1.11.1.9]
* GPX6 (488328): glutathione peroxidase 6 precursor [K00432; EC 1.11.1.9]
* GPX8 (478059): probable glutathione peroxidase 8 [K00432; EC 1.11.1.9]
* UCP1 (403574): mitochondrial brown fat uncoupling protein 1 [K08769]
* TP53 (403869): cellular tumor antigen p53 [K04451]
* BAX (403523): apoptosis regulator BAX [K02159]
* BBC3 (612153): bcl-2-binding component 3 [K10132]
* ND1 (804476): NADH dehydrogenase subunit 1 [K03878; EC 7.1.1.2]
* ND2 (804477): NADH dehydrogenase subunit 2 [K03879; EC 7.1.1.2]
* ND3 (804481): NADH dehydrogenase subunit 3 [K03880; EC 7.1.1.2]
* ND4 (804483): NADH dehydrogenase subunit 4 [K03881; EC 7.1.1.2]
* ND4L (804482): NADH dehydrogenase subunit 4L [K03882; EC 7.1.1.2]
* ND5 (804484): NADH dehydrogenase subunit 5 [K03883; EC 7.1.1.2]
* ND6 (804485): NADH dehydrogenase subunit 6 [K03884; EC 7.1.1.2]
* NDUFV1 (476004): NADH dehydrogenase [ubiquinone] flavoprotein 1, mitochondrial [K03942; EC 7.1.1.2]
* NDUFV2 (480204): NADH dehydrogenase [ubiquinone] flavoprotein 2 [K03943; EC 7.1.1.2]
* NDUFV3 (478421): NADH dehydrogenase [ubiquinone] flavoprotein 3, mitochondrial isoform X1 [K03944]
* NDUFA1 (102154035): NADH dehydrogenase [ubiquinone] 1 alpha subcomplex subunit 1 [K03945]
* 481033: NADH dehydrogenase (ubiquinone) 1 alpha subcomplex subunit 1 [K03945]
* 102154025: NADH dehydrogenase (ubiquinone) 1 alpha subcomplex subunit 1 [K03945]
* 106557778: NADH dehydrogenase (ubiquinone) 1 alpha subcomplex subunit 1 [K03945]
* NDUFA2 (478032): NADH dehydrogenase [ubiquinone] 1 alpha subcomplex subunit 2 isoform X1 [K03946]
* 100855914: NADH dehydrogenase (ubiquinone) 1 alpha subcomplex subunit 3 [K03947]
* 102151506: NADH dehydrogenase (ubiquinone) 1 alpha subcomplex subunit 3 [K03947]
* COXFA4L2 (607407): NADH dehydrogenase [ubiquinone] 1 alpha subcomplex subunit 4-like 2 isoform X2 [K03948]
* COXFA4 (100856334): cytochrome c oxidase subunit NDUFA4 [K03948]
* 100682956: NADH dehydrogenase (ubiquinone) 1 alpha subcomplex subunit 4 [K03948]
* 100684768: NADH dehydrogenase (ubiquinone) 1 alpha subcomplex subunit 4 [K03948]
* 100686889: NADH dehydrogenase (ubiquinone) 1 alpha subcomplex subunit 4 [K03948]
* 100688724: NADH dehydrogenase (ubiquinone) 1 alpha subcomplex subunit 4 [K03948]
* 119874008: NADH dehydrogenase (ubiquinone) 1 alpha subcomplex subunit 4 [K03948]
* NDUFA5 (475214): NADH dehydrogenase [ubiquinone] 1 alpha subcomplex subunit 5 [K03949]
* 100683951: NADH dehydrogenase (ubiquinone) 1 alpha subcomplex subunit 5 [K03949]
* 100688835: NADH dehydrogenase (ubiquinone) 1 alpha subcomplex subunit 5 [K03949]
* 119870103: NADH dehydrogenase (ubiquinone) 1 alpha subcomplex subunit 5 [K03949]
* NDUFA6 (474483): NADH dehydrogenase [ubiquinone] 1 alpha subcomplex subunit 6 [K03950]
* NDUFA7 (476722): NADH dehydrogenase [ubiquinone] 1 alpha subcomplex subunit 7 [K03951]
* NDUFA8 (480741): NADH dehydrogenase [ubiquinone] 1 alpha subcomplex subunit 8 [K03952]
* NDUFA9 (477718): NADH dehydrogenase [ubiquinone] 1 alpha subcomplex subunit 9, mitochondrial [K03953]
* NDUFA10 (608244): NADH dehydrogenase [ubiquinone] 1 alpha subcomplex subunit 10 isoform X1 [K03954]
* NDUFAB1 (479805): acyl carrier protein, mitochondrial [K03955]
* 100683682: NADH dehydrogenase (ubiquinone) 1 alpha/beta subcomplex 1, acyl-carrier protein [K03955]
* NDUFA11 (476735): NADH dehydrogenase [ubiquinone] 1 alpha subcomplex subunit 11 [K03956]
* NDUFA12 (475428): NADH dehydrogenase [ubiquinone] 1 alpha subcomplex subunit 12 [K11352]
* NDUFA13 (476659): NADH dehydrogenase [ubiquinone] 1 alpha subcomplex subunit 13 [K11353]
* 111096466: NADH dehydrogenase (ubiquinone) 1 beta subcomplex subunit 1 [K03957]
* NDUFB2 (100683846): NADH dehydrogenase [ubiquinone] 1 beta subcomplex subunit 2, mitochondrial [K03958]
* NDUFB3 (100855975): NADH dehydrogenase [ubiquinone] 1 beta subcomplex subunit 3 isoform X2 [K03959]
* NDUFB4 (478577): NADH dehydrogenase [ubiquinone] 1 beta subcomplex subunit 4 [K03960]
* NDUFB5 (478639): NADH dehydrogenase [ubiquinone] 1 beta subcomplex subunit 5, mitochondrial [K03961]
* 102154590: NADH dehydrogenase (ubiquinone) 1 beta subcomplex subunit 5 [K03961]
* NDUFB6 (100687033): NADH dehydrogenase [ubiquinone] 1 beta subcomplex subunit 6 [K03962]
* NDUFB7 (476686): NADH dehydrogenase [ubiquinone] 1 beta subcomplex subunit 7 [K03963]
* NDUFB8 (477798): NADH dehydrogenase [ubiquinone] 1 beta subcomplex subunit 8, mitochondrial [K03964]
* NDUFB9 (475094): NADH dehydrogenase [ubiquinone] 1 beta subcomplex subunit 9 isoform X1 [K03965]
* NDUFB10 (479887): NADH dehydrogenase [ubiquinone] 1 beta subcomplex subunit 10 [K03966]
* NDUFB11 (480894): NADH dehydrogenase [ubiquinone] 1 beta subcomplex subunit 11, mitochondrial [K11351]
* NDUFS1 (478880): NADH-ubiquinone oxidoreductase 75 kDa subunit, mitochondrial isoform X1 [K03934; EC 7.1.1.2]
* NDUFS2 (478981): NADH dehydrogenase [ubiquinone] iron-sulfur protein 2, mitochondrial isoform X1 [K03935; EC 7.1.1.2]
* NDUFS3 (475978): NADH dehydrogenase [ubiquinone] iron-sulfur protein 3, mitochondrial isoform X1 [K03936; EC 7.1.1.2]
* NDUFS4 (479335): NADH dehydrogenase [ubiquinone] iron-sulfur protein 4, mitochondrial isoform X11 [K03937]
* NDUFS5 (475322): NADH dehydrogenase [ubiquinone] iron-sulfur protein 5 [K03938]
* NDUFS6 (478629): NADH dehydrogenase [ubiquinone] iron-sulfur protein 6, mitochondrial [K03939]
* NDUFS7 (476754): NADH dehydrogenase [ubiquinone] iron-sulfur protein 7, mitochondrial isoform X3 [K03940; EC 7.1.1.2]
* NDUFS8 (610413): NADH dehydrogenase [ubiquinone] iron-sulfur protein 8, mitochondrial [K03941; EC 7.1.1.2]
* NDUFC1 (607943): NADH dehydrogenase [ubiquinone] 1 subunit C1, mitochondrial [K03967]
* NDUFC2 (476794): NADH dehydrogenase [ubiquinone] 1 subunit C2 [K03968]
* SDHA (478634): succinate dehydrogenase [ubiquinone] flavoprotein subunit, mitochondrial isoform X1 [K00234; EC 1.3.5.1]
* SDHB (478217): succinate dehydrogenase [ubiquinone] iron-sulfur subunit, mitochondrial [K00235; EC 1.3.5.1]
* SDHC (478983): succinate dehydrogenase cytochrome b560 subunit, mitochondrial [K00236]
* UQCRFS1 (476503): cytochrome b-c1 complex subunit Rieske, mitochondrial [K00411; EC 7.1.1.8]
* CYTB (804486): cytochrome b [K00412]
* CYC1 (475121): cytochrome c1, heme protein, mitochondrial [K00413]
* UQCRC1 (608455): cytochrome b-c1 complex subunit 1, mitochondrial isoform X1 [K00414]
* UQCRC2 (479815): cytochrome b-c1 complex subunit 2, mitochondrial [K00415]
* UQCRH (608530): cytochrome b-c1 complex subunit 6, mitochondrial isoform X1 [K00416]
* 100683828: ubiquinol-cytochrome c reductase subunit 7 [K00417]
* UQCRQ (609744): cytochrome b-c1 complex subunit 8 [K00418]
* UQCR10 (486347): cytochrome b-c1 complex subunit 9 isoform X1 [K00419]
* UQCR11 (611791): cytochrome b-c1 complex subunit 10 [K00420]
* COX3 (804480): cytochrome c oxidase subunit III [K02262]
* COX1 (804478): cytochrome c oxidase subunit I [K02256; EC 7.1.1.9]
* COX2 (804479): cytochrome c oxidase subunit II [K02261]
* COX4I1 (479623): cytochrome c oxidase subunit 4 isoform 1, mitochondrial [K02263]
* COX4I2 (485825): cytochrome c oxidase subunit 4 isoform 2, mitochondrial isoform X2 [K02263]
* COX5A (478370): cytochrome c oxidase subunit 5A, mitochondrial [K02264]
* COX5B (474567): cytochrome c oxidase subunit 5B [K02265]
* COX6A2 (479780): cytochrome c oxidase subunit 6A2, mitochondrial [K02266]
* 477508: cytochrome c oxidase subunit 6a [K02266]
* 102156968: cytochrome c oxidase subunit 6a [K02266]
* 612644: cytochrome c oxidase subunit 6b [K02267]
* 100686580: cytochrome c oxidase subunit 6b [K02267]
* 102156642: cytochrome c oxidase subunit 6b [K02267]
* 119870901: cytochrome c oxidase subunit 6b [K02267]
* COX7A2L (475739): cytochrome c oxidase subunit 7A-related protein, mitochondrial isoform X3 [K02270]
* COX7A1 (612614): cytochrome c oxidase subunit 7A1, mitochondrial isoform X1 [K02270]
* 119863903: cytochrome c oxidase subunit 7a [K02270]
* 100686500: cytochrome c oxidase subunit 7a [K02270]
* 100684983: cytochrome c oxidase subunit 7b [K02271]
* COX7B2 (100687434): cytochrome c oxidase subunit 7B2, mitochondrial [K02271]
* 100684842: cytochrome c oxidase subunit 7b [K02271]
* 102152785: cytochrome c oxidase subunit 7b [K02271]
* 100686510: cytochrome c oxidase subunit 7b [K02271]
* 100683076: cytochrome c oxidase subunit 7b [K02271]
* COX7C (609990): cytochrome c oxidase subunit 7c [K02272]
* 102155410: cytochrome c oxidase subunit 7c [K02272]
* 102151754: cytochrome c oxidase subunit 7c [K02272]
* 102153059: cytochrome c oxidase subunit 7c [K02272]
* COX8A (476040): cytochrome c oxidase subunit 8A, mitochondrial [K02273]
* 106558390: cytochrome c oxidase subunit 8 [K02273]
* ATP5F1A (480149): ATP synthase subunit alpha, mitochondrial [K02132]
* 487689: F-type H+-transporting ATPase subunit alpha [K02132]
* ATP5F1B (403669): ATP synthase subunit beta, mitochondrial [K02133; EC 7.1.2.2]
* ATP5F1C (478009): ATP synthase subunit gamma, mitochondrial isoform X1 [K02136]
* ATP5F1D (476756): ATP synthase subunit delta, mitochondrial [K02134]
* ATP5F1E (102153397): ATP synthase subunit epsilon, mitochondrial [K02135]
* ATP6 (804488): ATP synthase F0 subunit 6 [K02126]
* ATP5MC1 (491061): ATP synthase F(0) complex subunit C1, mitochondrial [K02128]
* ATP5MC2 (477595): ATP synthase F(0) complex subunit C2, mitochondrial isoform X1 [K02128]
* ATP5MC3 (478807): ATP synthase F(0) complex subunit C3, mitochondrial [K02128]
* 100682717: F-type H+-transporting ATPase subunit c [K02128]
* 100685007: F-type H+-transporting ATPase subunit c [K02128]
* 100685227: F-type H+-transporting ATPase subunit c [K02128]
* 102154372: F-type H+-transporting ATPase subunit c [K02128]
* 610725: F-type H+-transporting ATPase subunit c [K02128]
* 102151342: F-type H+-transporting ATPase subunit d [K02138]
* 482600: F-type H+-transporting ATPase subunit d [K02138]
* 100684996: F-type H+-transporting ATPase subunit d [K02138]
* 119870484: F-type H+-transporting ATPase subunit d [K02138]
* ATP5PO (478410): ATP synthase subunit O, mitochondrial [K02137]
* 100682783: F-type H+-transporting ATPase subunit 6 [K02131]
* 100685720: F-type H+-transporting ATPase subunit 6 [K02131]
* ATP8 (804487): ATP synthase F0 subunit 8 [K02125]
* VDAC1 (474681): voltage-dependent anion-selective channel protein 1 [K05862]
* 102152873: LOW QUALITY PROTEIN: voltage-dependent anion-selective channel protein 1-like [K05862]
* VDAC2 (479255): voltage-dependent anion-selective channel protein 2 isoform X1 [K15040]
* VDAC3 (606963): voltage-dependent anion-selective channel protein 3 isoform 1 [K15041]
* SLC25A4 (475630): ADP/ATP translocase 1 [K05863]
* SLC25A6 (480830): ADP/ATP translocase 3 [K05863]
* SLC25A5 (492093): ADP/ATP translocase 2 [K05863]
* SLC25A31 (483832): ADP/ATP translocase 4 [K05863]
* PPIF (610502): peptidyl-prolyl cis-trans isomerase F, mitochondrial [K09565; EC 5.2.1.8]
* CYCS (475258): cytochrome c [K08738]
* 100689004: cytochrome c [K08738]
* APAF1 (482620): apoptotic protease-activating factor 1 isoform X1 [K02084]
* CASP9 (487432): caspase-9 [K04399; EC 3.4.22.62]
* PSMA6 (480290): proteasome subunit alpha type-6 isoform X2 [K02730; EC 3.4.25.1]
* 100686569: LOW QUALITY PROTEIN: proteasome subunit alpha type-6-like [K02730; EC 3.4.25.1]
* 100687060: LOW QUALITY PROTEIN: proteasome subunit alpha type-6-like [K02730; EC 3.4.25.1]
* PSMA2 (475870): proteasome subunit alpha type-2 [K02726; EC 3.4.25.1]
* 100687556: LOW QUALITY PROTEIN: proteasome subunit alpha type-4 [K02728; EC 3.4.25.1]
* PSMA4 (119874448): proteasome subunit alpha type-4 [K02728; EC 3.4.25.1]
* PSMA7 (404305): proteasome subunit alpha type-7 [K02731; EC 3.4.25.1]
* PSMA8 (100856395): proteasome subunit alpha-type 8 isoform X1 [K02731; EC 3.4.25.1]
* PSMA5 (100856348): proteasome subunit alpha type-5 [K02729; EC 3.4.25.1]
* PSMA1 (476867): proteasome subunit alpha type-1 [K02725; EC 3.4.25.1]
* 102152879: proteasome subunit alpha type-1-like [K02725; EC 3.4.25.1]
* 100683681: proteasome subunit alpha type-1-like [K02725; EC 3.4.25.1]
* 100686432: proteasome subunit alpha type-1 [K02725; EC 3.4.25.1]
* 610188: proteasome subunit alpha type-1-like [K02725; EC 3.4.25.1]
* PSMA3 (480338): proteasome subunit alpha type-3 [K02727; EC 3.4.25.1]
* PSMB6 (607466): proteasome subunit beta type-6 [K02738; EC 3.4.25.1]
* PSMB7 (100686423): proteasome subunit beta type-7 [K02739; EC 3.4.25.1]
* PSMB3 (480537): proteasome subunit beta type-3 [K02735; EC 3.4.25.1]
* PSMB2 (475338): proteasome subunit beta type-2 isoform X2 [K02734; EC 3.4.25.1]
* PSMB5 (100855659): proteasome subunit beta type-5 [K02737; EC 3.4.25.1]
* PSMB1 (475040): proteasome subunit beta type-1 [K02732; EC 3.4.25.1]
* PSMB4 (475848): proteasome subunit beta type-4 [K02736; EC 3.4.25.1]
* PSMC2 (475896): 26S proteasome regulatory subunit 7 [K03061]
* PSMC1 (100688636): 26S proteasome regulatory subunit 4 [K03062]
* PSMC4 (100855613): 26S proteasome regulatory subunit 6B [K03063]
* PSMC6 (478522): 26S proteasome regulatory subunit 10B isoform X1 [K03064]
* 100687259: 26S proteasome regulatory subunit 10B [K03064]
* PSMC3 (475980): 26S proteasome regulatory subunit 6A [K03065]
* 100687152: 26S proteasome regulatory subunit 6A-like [K03065]
* PSMC5 (480478): 26S proteasome regulatory subunit 8 isoform X1 [K03066]
* PSMD2 (478654): 26S proteasome non-ATPase regulatory subunit 2 [K03028]
* PSMD1 (100683530): 26S proteasome non-ATPase regulatory subunit 1 [K03032]
* PSMD3 (491018): 26S proteasome non-ATPase regulatory subunit 3 [K03033]
* PSMD9 (477467): 26S proteasome non-ATPase regulatory subunit 9 [K06693]
* PSMD12 (480465): 26S proteasome non-ATPase regulatory subunit 12 isoform X2 [K03035]
* PSMD11 (480610): 26S proteasome non-ATPase regulatory subunit 11 [K03036]
* PSMD6 (484700): 26S proteasome non-ATPase regulatory subunit 6 isoform X2 [K03037]
* PSMD7 (479671): 26S proteasome non-ATPase regulatory subunit 7 [K03038]
* PSMD13 (475934): 26S proteasome non-ATPase regulatory subunit 13 [K03039]
* PSMD4 (100192385): 26S proteasome non-ATPase regulatory subunit 4 [K03029]
* PSMD14 (478765): 26S proteasome non-ATPase regulatory subunit 14 [K03030]
* PSMD8 (476470): 26S proteasome non-ATPase regulatory subunit 8 [K03031]
* ADRM1 (100855986): proteasomal ubiquitin receptor ADRM1 isoform X1 [K06691]
* SEM1 (608719): 26S proteasome complex subunit SEM1 [K10881]
* MAP3K10 (484504): mitogen-activated protein kinase kinase kinase 10 isoform X1 [K04418; EC 2.7.11.25]
* ERN1 (610766): serine/threonine-protein kinase/endoribonuclease IRE1 isoform X6 [K08852; EC 2.7.11.1, 3.1.26.-]
* TRAF2 (480673): TNF receptor-associated factor 2 isoform X2 [K03173; EC 2.3.2.27]
* MAP3K5 (476215): mitogen-activated protein kinase kinase kinase 5 [K04426; EC 2.7.11.25]
* MAP2K7 (485004): dual specificity mitogen-activated protein kinase kinase 7 isoform X1 [K04431; EC 2.7.12.2]
* MTOR (478232): serine/threonine-protein kinase mTOR isoform X5 [K07203; EC 2.7.11.1]
* ULK1 (477437): serine/threonine-protein kinase ULK1 isoform X3 [K21357; EC 2.7.11.1]
* ULK2 (489525): serine/threonine-protein kinase ULK2 isoform X8 [K08269; EC 2.7.11.1]
* ATG101 (486535): autophagy-related protein 101 [K19730]
* ATG13 (483632): autophagy-related protein 13 isoform X1 [K08331]
* RB1CC1 (477876): RB1-inducible coiled-coil protein 1 isoform X1 [K17589]
* AMBRA1 (483634): activating molecule in BECN1-regulated autophagy protein 1 isoform X1 [K17985]
* BECN1 (480513): beclin-1 isoform X1 [K08334]
* BECN2 (490371): beclin-2 isoform X1 [K08334]
* PIK3R4 (477064): phosphoinositide 3-kinase regulatory subunit 4 [K08333; EC 2.7.11.1]
* ATG14 (490704): beclin 1-associated autophagy-related key regulator [K17889]
* NRBF2 (479220): nuclear receptor-binding factor 2 isoform X2 [K21246]
* PIK3C3 (490477): phosphatidylinositol 3-kinase catalytic subunit type 3 [K00914; EC 2.7.1.137]
* ATG2B (480428): autophagy-related protein 2 homolog B isoform X1 [K17906]
* ATG2A (483756): autophagy-related protein 2 homolog A isoform X2 [K17906]
* WIPI1 (490899): WD repeat domain phosphoinositide-interacting protein 1 isoform X2 [K17908]
* WIPI2 (608721): WD repeat domain phosphoinositide-interacting protein 2 isoform X8 [K17908]

[Compounds on the reference map, across all species]
L-Glutamate; Calcium cation; Potassium cation; D-myo-Inositol 1,4,5-trisphosphate; Sodium cation; 1-Phosphatidyl-1D-myo-inositol 3-phosphate

This pathway is Huntington disease - Canis lupus familiaris (dog).
KEGG pathway cfa05016
Class: Human Diseases > Neurodegenerative disease

Huntington disease (HD) is an autosomal-dominant neurodegenerative disorder that primarily affects medium spiny striatal neurons (MSN). The symptoms are choreiform, involuntary movements, personality changes and dementia. HD is caused by a CAG repeat expansion in the IT15 gene, which results in a long stretch of polyglutamine (polyQ) close to the amino-terminus of the HD protein huntingtin (Htt). Mutant Htt (mHtt) has effects both in the cytoplasm and in the nucleus. Full-length huntingtin is cleaved by proteases in the cytoplasm, leading to the formation of cytoplasmic and neuritic aggregates. mHtt also alters vesicular transport and recycling, causes cytosolic and mitochondrial Ca2+  overload, triggers endoplasmic reticulum stress through proteasomal dysfunction, and impairs autophagy function, increasing neuronal death susceptibility. N-terminal fragments containing the polyQ strech translocate to the nucleus where they impair transcription and induce neuronal death.

[Related pathways]
* Oxidative phosphorylation; RNA polymerase; Basal transcription factors; Proteasome; Calcium signaling pathway; p53 signaling pathway; Autophagy - animal; Protein processing in endoplasmic reticulum; Endocytosis; Apoptosis; Glutamatergic synapse

[References]
* Landles C and Bates GP. Huntingtin and the molecular pathogenesis of Huntington's disease. Fourth in molecular medicine review series. EMBO Rep 5:958-63 (2004) doi:10.1038/sj.embor.7400250
* Borrell-Pages M et al. Huntington's disease: from huntingtin function and dysfunction to therapeutic strategies. Cell Mol Life Sci 63:2642-60 (2006) doi:10.1007/s00018-006-6242-0
* Bossy-Wetzel E et al. Mutant huntingtin and mitochondrial dysfunction. Trends Neurosci 31:609-16 (2008) doi:10.1016/j.tins.2008.09.004
* Cattaneo E et al. Normal huntingtin function: an alternative approach to Huntington's disease. Nat Rev Neurosci 6:919-30 (2005) doi:10.1038/nrn1806
* Bezprozvanny I and Hayden MR. Deranged neuronal calcium signaling and Huntington disease. Biochem Biophys Res Commun 322:1310-7 (2004) doi:10.1016/j.bbrc.2004.08.035
* Sawa A et al. Mechanisms of neuronal cell death in Huntington's disease. Cytogenet Genome Res 100:287-95 (2003) doi:10.1159/000072864
* Ross CA. Polyglutamine pathogenesis: emergence of unifying mechanisms for Huntington's disease and related disorders. Neuron 35:819-22 (2002) doi:10.1016/S0896-6273(02)00872-3
* Ross CA. Huntington's disease: new paths to pathogenesis. Cell 118:4-7 (2004) doi:10.1016/j.cell.2004.06.022
* Coffey ET. Nuclear and cytosolic JNK signalling in neurons. Nat Rev Neurosci 15:285-99 (2014) doi:10.1038/nrn3729
* Morfini GA et al. Pathogenic huntingtin inhibits fast axonal transport by activating JNK3 and phosphorylating kinesin. Nat Neurosci 12:864-71 (2009) doi:10.1038/nn.2346
* Kumar P et al. Ion Channels in Neurological Disorders. Adv Protein Chem Struct Biol 103:97-136 (2016) doi:10.1016/bs.apcsb.2015.10.006
* Proft J and Weiss N. Rectifying rectifier channels in Huntington disease. Commun Integr Biol 7:e29410 (2014) doi:10.4161/cib.29410
* Tang TS et al. Disturbed Ca2+ signaling and apoptosis of medium spiny neurons in Huntington's disease. Proc Natl Acad Sci U S A 102:2602-7 (2005) doi:10.1073/pnas.0409402102
* Mackay JP et al. Cause or compensation?-Altered neuronal Ca(2+) handling in Huntington's disease. CNS Neurosci Ther 24:301-310 (2018) doi:10.1111/cns.12817
* Mattson MP. Accomplices to neuronal death. Nature 415:377-9 (2002) doi:10.1038/415377a
* McGill JK and Beal MF. PGC-1alpha, a new therapeutic target in Huntington's disease? Cell 127:465-8 (2006) doi:10.1016/j.cell.2006.10.023
* Intihar TA et al. Mitochondrial Dysfunction in Huntington's Disease; Interplay Between HSF1, p53 and PGC-1alpha Transcription Factors. Front Cell Neurosci 13:103 (2019) doi:10.3389/fncel.2019.00103
* La Spada AR and Morrison RS. The power of the dark side: Huntington's disease protein and p53 form a deadly alliance. Neuron 47:1-3 (2005) doi:10.1016/j.neuron.2005.06.023
* Lesort M et al. Does tissue transglutaminase play a role in Huntington's disease? Neurochem Int 40:37-52 (2002) doi:10.1016/S0197-0186(01)00059-6
* Bae BI et al. p53 mediates cellular dysfunction and behavioral abnormalities in Huntington's disease. Neuron 47:29-41 (2005) doi:10.1016/j.neuron.2005.06.005
* Li SH et al. Interaction of Huntington disease protein with transcriptional activator Sp1. Mol Cell Biol 22:1277-87 (2002) doi:10.1128/MCB.22.5.1277-1287.2002
* Vidal RL et al. Targeting autophagy in neurodegenerative diseases. Trends Pharmacol Sci 35:583-91 (2014) doi:10.1016/j.tips.2014.09.002
* Shibata M et al. Regulation of intracellular accumulation of mutant Huntingtin by Beclin 1. J Biol Chem 281:14474-85 (2006) doi:10.1074/jbc.M600364200
